Type VII secretion system in Methylotuvimicrobium alcaliphilum 20Z

Genome GCF_000968535.2 (Gammaproteobacteria); 1 of 11 orthologous groups present.

- EccA, AAA family ATPase, includes type VII secretion system ATPase EccA (COG1223): MEALZ_RS20370 (WP_014133153.1, 387 aa)
Not found in this genome: EccB (COG6049), EccC (COG6062), EccE (COG6050), EspE (COG6052), EspF (COG6053), EspG (COG6054), EspH (COG6055), EspJ (COG6056), EspK (COG6057), EssA (COG6051)
